Ribosome 30S subunit in Pontimonas salivibrio CL-TW6

Genome GCF_002950575.1 (Actinomycetota); 20 of 21 orthologous groups present.

- RpsA, Ribosomal protein S1 (COG0539): C3B54_RS05275 (WP_104913567.1, 490 aa)
- RpsB, Ribosomal protein S2 (COG0052): C3B54_RS03000 (WP_104913176.1, 350 aa)
- RpsC, Ribosomal protein S3 (COG0092): C3B54_RS01590 (WP_104912949.1, 253 aa)
- RpsD, Ribosomal protein S4 or related protein (COG0522): C3B54_RS05505 (WP_104913610.1, 209 aa)
- RpsE, Ribosomal protein S5 (COG0098): C3B54_RS01640 (WP_245867966.1, 263 aa)
- RpsF, Ribosomal protein S6 (COG0360): C3B54_RS00760 (WP_104912809.1, 112 aa)
- RpsG, Ribosomal protein S7 (COG0049): C3B54_RS01520 (WP_104912935.1, 156 aa)
- RpsH, Ribosomal protein S8 (COG0096): C3B54_RS01625 (WP_104912956.1, 132 aa)
- RpsI, Ribosomal protein S9 (COG0103): C3B54_RS01705 (WP_104912969.1, 160 aa)
- RpsJ, Ribosomal protein S10 (COG0051): C3B54_RS01555 (WP_104912942.1, 102 aa)
- RpsK, Ribosomal protein S11 (COG0100): C3B54_RS01680 (WP_104912965.1, 133 aa)
- RpsL, Ribosomal protein S12 (COG0048): C3B54_RS01515 (WP_104912934.1, 121 aa)
- RpsM, Ribosomal protein S13 (COG0099): C3B54_RS01675 (WP_104912964.1, 124 aa)
- RpsN, Ribosomal protein S14 (COG0199): C3B54_RS00915 (WP_104912837.1, 101 aa)
- RpsO, Ribosomal protein S15P/S13E (COG0184): C3B54_RS03175 (WP_104913207.1, 89 aa)
- RpsP, Ribosomal protein S16 (COG0228): C3B54_RS02930 (WP_104913166.1, 210 aa)
- RpsQ, Ribosomal protein S17 (COG0186): C3B54_RS01605 (WP_104912952.1, 99 aa)
- RpsR, Ribosomal protein S18 (COG0238): C3B54_RS00770 (WP_104912811.1, 87 aa)
- RpsS, Ribosomal protein S19 (COG0185): C3B54_RS01580 (WP_104912947.1, 93 aa)
- RpsT, Ribosomal protein S20 (COG0268): C3B54_RS03945 (WP_104913341.1, 87 aa)
Not found in this genome: RpsU (COG0828)
